MapMan bin: Cell cycle organisation > cytokinesis > cell-plate formation > SNARE cell-plate vesicle fusion complex > Qa-SNARE component KNOLLE
Species: Zoysia japonica ssp. nagirizaki
Database: MapMan bin assignment (PLAZA 5.0)
Identifier: 13.4.2.3.1
Parent bin: Cell cycle organisation > cytokinesis > cell-plate formation > SNARE cell-plate vesicle fusion complex

Genes assigned to this bin (1):
- Zjn_sc00014.1.g03440.1.am.mk
